MapMan bin: Chromatin organisation > nucleosome remodeling > ISWI chromatin remodeling complexes > ISWI-CDM complex > component MSI3
Species: Malus domestica
Database: MapMan bin assignment (PLAZA 5.0)
Identifier: 12.4.2.2.2
Parent bin: Chromatin organisation > nucleosome remodeling > ISWI chromatin remodeling complexes > ISWI-CDM complex

Genes assigned to this bin (1):
- MD05G1121700
